Chorismate biosynthesis in Vibrio nigripulchritudo

Class: Metabolic intermediate biosynthesis. Proteins placed by automatic annotation (unreviewed entries).

Sub-pathway: chorismate from D-erythrose 4-phosphate and phosphoenolpyruvate
Step 1 of 7: 3-deoxy-7-phosphoheptulonate synthase (EC 2.5.1.54). Genes: aroF (VIBNI_A0374, U4K1Z0), aroG (VIBNI_B2053, U4KF24), aroH (VIBNI_A1802, U4KFK1), aroH (VIBNI_B0620, U4KIC2)
  D-erythrose 4-phosphate + phosphoenolpyruvate + H2O = 7-phospho-2-dehydro-3-deoxy-D-arabino-heptonate + phosphate [RHEA:14717]
Step 2 of 7: 3-dehydroquinate synthase (EC 4.2.3.4). Genes: aroB (VIBNI_A3579, U4KA36)
  7-phospho-2-dehydro-3-deoxy-D-arabino-heptonate = 3-dehydroquinate + phosphate [RHEA:21968]
Step 3 of 7: 3-dehydroquinate dehydratase (EC 4.2.1.10). Genes: aroQ (VIBNI_A3301, U4KH83)
  3-dehydroquinate = 3-dehydroshikimate + H2O [RHEA:21096]
Step 4 of 7: shikimate dehydrogenase (NADP(+)) (EC 1.1.1.25). Genes: aroE (VIBNI_A3827, U4KFV1)
  shikimate + NADP(+) = 3-dehydroshikimate + NADPH + H(+) [RHEA:17737]
Step 5 of 7: shikimate kinase (EC 2.7.1.71). Genes: aroK (VIBNI_A3580, U4KFK6)
  shikimate + ATP = 3-phosphoshikimate + ADP + H(+) [RHEA:13121]
Step 6 of 7: 3-phosphoshikimate 1-carboxyvinyltransferase (EC 2.5.1.19). Genes: aroA (VIBNI_A2123, U4K6C9)
  3-phosphoshikimate + phosphoenolpyruvate = 5-O-(1-carboxyvinyl)-3-phosphoshikimate + phosphate [RHEA:21256]
Step 7 of 7: chorismate synthase (EC 4.2.3.5). Genes: aroC (VIBNI_A0772, U4JVQ3)
  5-O-(1-carboxyvinyl)-3-phosphoshikimate = chorismate + phosphate [RHEA:21020]
